# Pyruvate metabolism - Leadbettera azotonutricia
KEGG pathway taz00620
Organism: Leadbettera azotonutricia (Prokaryotes > Bacteria > Spirochaetota > Leadbettera)
Derived from the reference map by orthology, which does not show that the pathway is active here.
Class: Metabolism > Carbohydrate metabolism

## Pyruvate oxidation, pyruvate => acetyl-CoA (module M00307, complete in this genome)
Step 1: Pyruvate + Thiamin diphosphate => 2-(alpha-Hydroxyethyl)thiamine diphosphate. Reaction R00014. No gene is listed for this step.
Step 2: 2-(alpha-Hydroxyethyl)thiamine diphosphate + Enzyme N6-(lipoyl)lysine => [Dihydrolipoyllysine-residue acetyltransferase] S-acetyldihydrolipoyllysine + Thiamin diphosphate. Reaction R03270. No gene is listed for this step.
Step 3: [Dihydrolipoyllysine-residue acetyltransferase] S-acetyldihydrolipoyllysine <=> Acetyl-CoA + Enzyme N6-(dihydrolipoyl)lysine. Acetyl-CoA + Enzyme N6-(dihydrolipoyl)lysine <=> CoA + [Dihydrolipoyllysine-residue acetyltransferase] S-acetyldihydrolipoyllysine (R02569, EC 2.3.1.12). Catalysed by pyruvate dehydrogenase E2 component (dihydrolipoyllysine-residue acetyltransferase): TREAZ_3439.
* Alternative to steps 1-3: Pyruvate => Acetyl-CoA. Pyruvate + CoA + NAD+ <=> Acetyl-CoA + CO2 + NADH + H+ (R00209, EC 1.2.1.104). Catalysed by dihydrolipoyl dehydrogenase: lpdA (TREAZ_3438); pyruvate dehydrogenase E2 component (dihydrolipoyllysine-residue acetyltransferase): TREAZ_3439. Alternatively: 2 Reduced ferredoxin + Acetyl-CoA + CO2 + 2 H+ <=> 2 Oxidized ferredoxin + Pyruvate + CoA (R01196, EC 1.2.7.1, 1.2.7.11). Catalysed by 2-oxoglutarate/2-oxoacid ferredoxin oxidoreductase subunit alpha: vorB (TREAZ_1813); 2-oxoglutarate/2-oxoacid ferredoxin oxidoreductase subunit beta: TREAZ_1814; pyruvate-ferredoxin/flavodoxin oxidoreductase: nifJ (TREAZ_1382). Alternatively: Pyruvate + CoA + Oxidized flavodoxin <=> Acetyl-CoA + CO2 + Reduced flavodoxin (R10866, EC 1.2.8.1). Catalysed by pyruvate-ferredoxin/flavodoxin oxidoreductase: nifJ.
Step 4: Enzyme N6-(dihydrolipoyl)lysine <=> Enzyme N6-(lipoyl)lysine. Enzyme N6-(dihydrolipoyl)lysine + NAD+ <=> Enzyme N6-(lipoyl)lysine + NADH + H+ (R07618, EC 1.8.1.4). Catalysed by dihydrolipoyl dehydrogenase: lpdA.

## Phosphate acetyltransferase-acetate kinase pathway, acetyl-CoA => acetate (module M00579, complete in this genome)
Step 1: Acetyl-CoA <=> Acetyl phosphate. Acetyl-CoA + Orthophosphate <=> CoA + Acetyl phosphate (R00230, EC 2.3.1.8). Catalysed by phosphate acetyltransferase: pta (TREAZ_1185).
Step 2: Acetyl phosphate <=> Acetate. ATP + Acetate <=> ADP + Acetyl phosphate (R00315, EC 2.7.2.1). Catalysed by acetate kinase: ackA (TREAZ_3146).

## Further reactions
* Pyruvate <=> Phosphoenolpyruvate. ATP + Pyruvate + Orthophosphate <=> AMP + Phosphoenolpyruvate + Diphosphate (R00206, EC 2.7.9.1). Catalysed by pyruvate, orthophosphate dikinase: ppdK (TREAZ_0431).
* Phosphoenolpyruvate => Pyruvate. ATP + Pyruvate <=> ADP + Phosphoenolpyruvate (R00200, EC 2.7.1.40). Catalysed by pyruvate kinase: pyk (TREAZ_3596).
* Acetate <=> Acetyl adenylate. ATP + Acetate <=> Diphosphate + Acetyl adenylate (R00316, EC 6.2.1.1). Catalysed by acetyl-CoA synthetase: TREAZ_2507, TREAZ_3164.
* Acetyl adenylate <=> Acetyl-CoA. Acetyl adenylate + CoA <=> AMP + Acetyl-CoA (R00236, EC 6.2.1.1). Catalysed by acetyl-CoA synthetase: TREAZ_2507, TREAZ_3164.
* (S)-Malate <=> Pyruvate. (S)-Malate + NAD+ <=> Pyruvate + CO2 + NADH + H+ (R00214, EC 1.1.1.38). Catalysed by malate dehydrogenase (oxaloacetate-decarboxylating): TREAZ_2725.
* Acetyl-CoA => Malonyl-CoA. ATP + Acetyl-CoA + HCO3- <=> ADP + Orthophosphate + Malonyl-CoA (R00742, EC 6.4.1.2). Catalysed by acetyl-CoA carboxylase, biotin carboxylase subunit: TREAZ_1226; acetyl-CoA carboxylase carboxyl transferase subunit alpha: accA (TREAZ_1228); acetyl-CoA carboxylase carboxyl transferase subunit beta: accD (TREAZ_1227); acetyl-CoA carboxylase biotin carboxyl carrier protein: accB (TREAZ_1225).
* Acetyl-CoA => alpha-Isopropylmalate. alpha-Isopropylmalate + CoA <=> Acetyl-CoA + 3-Methyl-2-oxobutanoic acid + H2O (R01213, EC 2.3.3.13). Catalysed by 2-isopropylmalate synthase: leuA (TREAZ_3027), TREAZ_3028, TREAZ_3223.
* Phosphoenolpyruvate => Pyruvate. Nucleoside triphosphate + Pyruvate <=> NDP + Phosphoenolpyruvate (R02320, EC 2.7.1.40). Catalysed by pyruvate kinase: pyk.
* Oxaloacetate <=> Phosphoenolpyruvate. GTP + Oxaloacetate <=> GDP + Phosphoenolpyruvate + CO2 (R00431, EC 4.1.1.32). Catalysed by phosphoenolpyruvate carboxykinase (GTP): TREAZ_1312.
* Oxaloacetate <=> Phosphoenolpyruvate. ITP + Oxaloacetate <=> IDP + Phosphoenolpyruvate + CO2 (R00726, EC 4.1.1.32). Catalysed by phosphoenolpyruvate carboxykinase (GTP): TREAZ_1312.
* Oxaloacetate => Pyruvate. Oxaloacetate + 2 Sodium cation <=> Pyruvate + CO2 + 2 Sodium cation (R12212, EC 7.2.4.2). Catalysed by oxaloacetate decarboxylase (Na+ extruding) subunit alpha: oadA (TREAZ_0936); oxaloacetate decarboxylase (Na+ extruding) subunit gamma: TREAZ_0937, TREAZ_1521; carboxybiotin decarboxylase: TREAZ_0935, TREAZ_1848.
* (S)-Malate <=> Fumarate. (S)-Malate <=> Fumarate + H2O (R01082, EC 4.2.1.2). Catalysed by fumarate hydratase, class I: TREAZ_0133.
* Ethanol <=> Acetaldehyde. Ethanol + NADP+ <=> Acetaldehyde + NADPH + H+ (R00746, EC 1.1.1.2). Catalysed by alcohol dehydrogenase (NADP+): TREAZ_1414.
* Acetaldehyde <=> Acetyl-CoA. Acetaldehyde + CoA + NAD+ <=> Acetyl-CoA + NADH + H+ (R00228, EC 1.2.1.10). Catalysed by acetaldehyde dehydrogenase / alcohol dehydrogenase: TREAZ_2006.
* Acetaldehyde <=> Acetate. Acetaldehyde + NAD+ + H2O <=> Acetate + NADH + H+ (R00710, EC 1.2.1.3). Catalysed by aldehyde dehydrogenase (NAD+): TREAZ_1835.
* Ethanol <=> Acetaldehyde. Ethanol + NAD+ <=> Acetaldehyde + NADH + H+ (R00754, EC 1.1.1.1). Catalysed by acetaldehyde dehydrogenase / alcohol dehydrogenase: TREAZ_2006.
* (R)-S-Lactoylglutathione => (R)-Lactate. (R)-S-Lactoylglutathione + H2O <=> Glutathione + (R)-Lactate (R01736, EC 3.1.2.6). Catalysed by hydroxyacylglutathione hydrolase: TREAZ_1005, TREAZ_2057.
* (R)-S-Lactoylglutathione <=> Methylglyoxal. (R)-S-Lactoylglutathione <=> Glutathione + Methylglyoxal (R02530, EC 4.4.1.5). Catalysed by lactoylglutathione lyase: TREAZ_3340.

## Compounds on the reference map, across all species
Pyruvate; Acetyl-CoA; Acetate; Oxaloacetate; Succinate; Formate; Thiamin diphosphate; Phosphoenolpyruvate; Malonyl-CoA; Acetaldehyde; Fumarate; (S)-Malate; (S)-Lactate; Acetyl phosphate; (R)-Lactate; Acetoacetyl-CoA; (S)-Lactaldehyde; Ethanol; Methylglyoxal; (R)-Lactaldehyde; (R)-2-Hydroxybutane-1,2,4-tricarboxylate; (R)-2-Ethylmalate; alpha-Isopropylmalate; Acetylenedicarboxylate; (R)-S-Lactoylglutathione; 2-Hydroxyethylenedicarboxylate; 2-(alpha-Hydroxyethyl)thiamine diphosphate; Acetyl adenylate; 2-Propylmalate; Enzyme N6-(lipoyl)lysine; Enzyme N6-(dihydrolipoyl)lysine; [Dihydrolipoyllysine-residue acetyltransferase] S-acetyldihydrolipoyllysine

## Modules complete in this genome
* Phosphate acetyltransferase-acetate kinase pathway, acetyl-CoA => acetate (M00579)
* Pyruvate oxidation, pyruvate => acetyl-CoA (M00307)

## Related pathways
* Glycolysis / Gluconeogenesis; Citrate cycle (TCA cycle); Fatty acid biosynthesis; Alanine, aspartate and glutamate metabolism; Glycine, serine and threonine metabolism; Valine, leucine and isoleucine biosynthesis; Lysine biosynthesis; Glyoxylate and dicarboxylate metabolism; Propanoate metabolism; Butanoate metabolism; Nicotinate and nicotinamide metabolism
